L-cysteine biosynthesis in Vibrio rumoiensis 1S-45

Class: Amino-acid biosynthesis. Proteins placed by automatic annotation (unreviewed entries).

Sub-pathway: L-cysteine from L-serine
Step 1 of 2: serine O-acetyltransferase (EC 2.3.1.30). Genes: A1QC_02910 (A0A1E5DYK8)
  L-serine + acetyl-CoA = O-acetyl-L-serine + CoA [RHEA:24560]
Step 2 of 2: cysteine synthase (EC 2.5.1.47). Genes: A1QC_02255 (A0A1E5E0K3)
  O-acetyl-L-serine + hydrogen sulfide = L-cysteine + acetate [RHEA:14829]
